Organism: Halorubrum tebenquichense DSM 14210. Proteins placed by automatic annotation (unreviewed entries).

Sub-pathway: D-glyceraldehyde 3-phosphate and acetaldehyde from 2-deoxy-alpha-D-ribose 1-phosphate
Step 2 of 2: deoxyribose-phosphate aldolase (EC 4.1.2.4). Genes: deoC (C472_13707, M0DDU9)
  2-deoxy-D-ribose 5-phosphate = D-glyceraldehyde 3-phosphate + acetaldehyde [RHEA:12821]

Pathway: 2-deoxy-D-ribose 1-phosphate degradation (carbohydrate degradation) in Halorubrum tebenquichense DSM 14210.
